Organism: Paracoccus hibiscisoli. Proteins placed by automatic annotation (unreviewed entries).

Sub-pathway: protein N(6)-(lipoyl)lysine from octanoyl-[acyl-carrier-protein]
Step 1 of 2: lipoyl(octanoyl) transferase (EC 2.3.1.181). Genes: lipB (FA740_10325, A0A4U0QSC2)
  octanoyl-[ACP] + L-lysyl-[protein] = N(6)-octanoyl-L-lysyl-[protein] + holo-[ACP] + H(+) [RHEA:17665]
Step 2 of 2: lipoyl synthase (EC 2.8.1.8). Genes: lipA (FA740_05535, A0A4U0QWB5)
  [[Fe-S] cluster scaffold protein carrying a second [4Fe-4S](2+) cluster] + N(6)-octanoyl-L-lysyl-[protein] + 2 oxidized [2Fe-2S]-[ferredoxin] + 2 S-adenosyl-L-methionine + 4 H(+) = [[Fe-S] cluster scaffold protein] + N(6)-[(R)-dihydrolipoyl]-L-lysyl-[protein] + 4 Fe(3+) + 2 hydrogen sulfide + 2 5'-deoxyadenosine + 2 L-methionine + 2 reduced [2Fe-2S]-[ferredoxin] [RHEA:16585]

Pathway: protein lipoylation via endogenous pathway (protein modification) in Paracoccus hibiscisoli.
